EMBL GEMs Cellulophaga baltica 18: genome-scale metabolic model of Cellulophaga baltica 18
Built automatically with CarveMe from the RefSeq genome (Machado et al. 2018, PMID 30192979).

The model has 1562 reactions, 1130 metabolites and 670 genes. Metabolites by compartment: cytosol 795, periplasm 189, extracellular space 146.
The model file names no subsystems; reactions are grouped by the subsystem or pathway that their identifiers have in BiGG, VMH, KEGG or MetaCyc, so a group may be only a fragment of its pathway.

Subsystems (reactions, genes):
- Exchange and demand reactions: 146, 0
- Glycerophospholipid metabolism: 124, 12
- Cofactor and Prosthetic Group Biosynthesis: 118, 96
- Cell Envelope Biosynthesis: 107, 35
- Transport, Inner Membrane: 98, 31
- Nucleotide Salvage Pathway: 95, 51
- Alternate Carbon Metabolism: 79, 71
- Transport, Outer Membrane Porin: 67, 5
- Transport: 61, 38
- Membrane Lipid Metabolism: 42, 23
- Murein Recycling: 35, 18
- Arginine and proline metabolism: 32, 27
- Inorganic Ion Transport and Metabolism: 29, 14
- Transport, extracellular: 26, 18
- Reactions with no subsystem: 23, 17
- Glycolysis / Gluconeogenesis: 23, 22
- Purine and Pyrimidine Biosynthesis: 22, 20
- Tyrosine, Tryptophan, and Phenylalanine Metabolism: 20, 19
- Lipopolysaccharide Biosynthesis / Recycling: 19, 13
- Methionine Metabolism: 18, 13
- Valine, leucine, and isoleucine metabolism: 17, 15
- Lysine metabolism: 16, 10
- Oxidative Phosphorylation: 16, 19
- Transport, Outer Membrane: 15, 9
- Histidine metabolism: 14, 15
- Citric Acid Cycle: 13, 14
- Cysteine Metabolism: 13, 20
- Folate Metabolism: 12, 9
- Threonine and Lysine Metabolism: 12, 14
- Pentose phosphate pathway: 12, 14
- Pyruvate metabolism: 11, 10
- Murein Biosynthesis: 11, 6
- Nitrogen metabolism: 9, 6
- Glycine and Serine Metabolism: 9, 11
- Amino acids and related molecules: 9, 6
- Lipids: 7, 7
- NAD Metabolism: 7, 4
- 4 hydroxyphenylacetate catabolism: 6, 1
- Tyrosine metabolism: 6, 4
- Vitamins and Cofactor Biosynthesis: 6, 4
- Alanine and Aspartate Metabolism: 6, 7
- Xylan Metabolism: 6, 2
- Glutamate metabolism: 6, 9
- Valine, leucine and isoleucine degradation: 5, 2
- Anaplerotic Reactions: 5, 6
- Lysine biosynthesis: 4, 3
- Amino Acid Metabolism: 4, 3
- Methylglyoxal Metabolism: 4, 4
- Carbohydrates and related molecules: 4, 2
- Pyrimidine metabolism: 4, 3
- Riboflavin metabolism: 3, 3
- Butanoate metabolism: 3, 4
- Nucleotides and nucleic acids: 3, 3
- Nucleotide Metabolism: 3, 4
- TCA cycle: 3, 3
- Purine metabolism: 3, 2
- Starch and sucrose metabolism: 3, 3
- Other Amino Acid Metabolism: 3, 2
- Sterol Biosynthesis: 3, 1
- Central Metabolism: 3, 6
- Galactose metabolism: 3, 2
- Glycine, serine, alanine, and threonine metabolism: 3, 2
- Fatty Acid Degradation: 2, 3
- Nucleotides: 2, 3
- Redox Metabolism: 2, 2
- Respiratory chain: 2, 1
- Glycine, serine and threonine metabolism: 2, 1
- Alternate Carbon and Nitrogen source, Amines and Polyamines Metabolism: 2, 2
- Membrane bioenergetics: 2, 1
- Folate biosynthesis: 2, 2
- Polyprenyl Metabolism: 2, 1
- Glyoxylate and dicarboxylate metabolism: 2, 1
- Putative Transporters: 2, 0
- Glucan Metabolism: 2, 2
- Glyoxylate Metabolism: 2, 1
- Glutathione metabolism: 2, 1
- Laminarine Metabolism: 2, 2
- Biomass and maintenance functions: 2, 3
- Gluconeogenesis: 2, 1
- Respiration: 2, 2
- Pentose and glucuronate interconversions: 2, 1
- Sulfur metabolism: 2, 2
- Ubiquinone and other terpenoid-quinone biosynthesis: 1, 1
- Carbohydrate Metabolism: 1, 0
- Coenzymes and prosthetic groups: 1, 1
- IMP Biosynthesis: 1, 2
- Glycerolipid metabolism: 1, 2
- Starch metabolism: 1, 1
- Phenylalanine, tyrosine and tryptophan biosynthesis: 1, 2
- ROS Detoxification: 1, 1
- Transport, ABC system: 1, 0
- Tetrahydrobiopterin: 1, 1
- Fatty acid activation: 1, 1
- Energy Metabolism: 1, 0
- One carbon pool by folate: 1, 2
- Membrane Metabolism: 1, 0
- Glycogen Metabolism: 1, 1
- Terpenoid backbone biosynthesis: 1, 1
- Fatty acid synthesis: 1, 2
- Fatty acid elongation: 1, 2
- Wood Ljungadhl Pathway: 1, 0
- Other: 1, 0
- Nitrite metabolism: 1, 1
- Aromatic Acid Breakdown: 1, 1
- Homogentisate Pathway: 1, 1
- Vitamin B6 metabolism: 1, 1
- Pyridoxine Metabolism: 1, 1
- Alternate Carbon source: 1, 0
- Fructose and mannose metabolism: 1, 1
- Secondary transporters: 1, 1
- Oxidoreduction of electron transfer metabolites: 1, 1
- SUCC transport: 1, 1
- Cofactor and Prosthetic Group Metabolism: 1, 3
- Aminosugar metabolism: 1, 1
- UREA CYCLE: 1, 0

Biomass reaction Biomass reaction: 0.000215957 10-Formyltetrahydrofolate + 0.497466 L-Alanine + 0.000215957 S-Adenosyl-L-methionine + 0.286451 L-Arginine + 0.233442 L-Asparagine + 0.233442 L-Aspartate + 52.4155 ATP + 0.00504062 Calcium + 0.00504062 Chloride + 0.000557809 Coenzyme A + 9.68419e-05 Co2+ + 0.129292 CTP + 0.000686609 Cu2+ + 0.0886878 L-Cysteine + 0.0253397 DATP + 0.0261638 DCTP + 0.0261638 DGTP + 0.0253397 DTTP + 0.000215957 Flavin adenine dinucleotide oxidized + 0.00650293 Fe2+ + 0.00756142 Fe3+ + 0.254849 L-Glutamine + 0.254849 L-Glutamate + 0.59329 Glycine + 0.208303 GTP + 47.0666 H2O + 0.0917461 L-Histidine + 0.281354 L-Isoleucine + 0.189029 Potassium + 0.436303 L-Leucine + 0.332324 L-Lysine + 0.148832 L-Methionine + 0.00840103 Magnesium + 0.000215957 5,10-Methylenetetrahydrofolate + 0.000669178 Mn2+ + 9.68419e-05 Menaquinol 8 + 0.00177318 Nicotinamide adenine dinucleotide + 0.000432883 Nicotinamide adenine dinucleotide phosphate + 0.179414 L-Phenylalanine + 0.214074 L-Proline + 0.000215957 Pyridoxal 5'-phosphate + 0.000215957 Riboflavin + 0.208977 L-Serine + 0.004201 Sulfate + 0.000215957 5,6,7,8-Tetrahydrofolate + 0.000215957 Thiamine diphosphate + 0.245675 L-Threonine + 0.0550478 L-Tryptophan + 0.133541 L-Tyrosine + 0.0968419 Undecaprenyl-diphospho-N-acetylmuramoyl-(N-acetylglucosamine)-L-ala-D-glu-meso-2,6-diaminopimeloyl-D-ala-D-ala + 0.139553 UTP + 0.409798 L-Valine + 0.000330231 Zinc => 52.2462 ADP + 52.2462 H+ + 52.242 Phosphate + 0.749462 Diphosphate